# Histidine metabolism - Trachymyrmex cornetzi
KEGG pathway tcz00340
Organism: Trachymyrmex cornetzi (Eukaryotes > Animals > Insects > Hymenoptera)
Derived from the reference map by orthology, which does not show that the pathway is active here.
Only part of this genome's gene assignments is listed here.
Class: Metabolism > Amino acid metabolism

## Reactions
  Imidazole-4-acetaldehyde => Imidazole-4-acetate. Imidazole-4-acetaldehyde + NAD+ + H2O <=> Imidazole-4-acetate + NADH + H+ (R04065, EC 1.2.1.3). Catalysed by aldehyde dehydrogenase family 7 member A1: Aldh7A1 (108763061).
  Carnosine => L-Histidine. Carnosine + H2O <=> beta-Alanine + L-Histidine (R01166, EC 3.4.13.18). Catalysed by cytosolic nonspecific dipeptidase: Cndp2 (108765624).
  L-Histidine => Histamine. L-Histidine <=> Histamine + CO2 (R01167, EC 4.1.1.22). Catalysed by histidine decarboxylase: Hdc (108760769).
  Methylimidazole acetaldehyde => Methylimidazoleacetic acid. Methylimidazole acetaldehyde + NAD+ + H2O <=> Methylimidazoleacetic acid + NADH + H+ (R04996, EC 1.2.1.5). Catalysed by aldehyde dehydrogenase (NAD(P)+): Aldh-III (108762078).
  Carnosine => beta-Alanyl-N(pi)-methyl-L-histidine. S-Adenosyl-L-methionine + Carnosine <=> S-Adenosyl-L-homocysteine + beta-Alanyl-N(pi)-methyl-L-histidine (R02144, EC 2.1.1.22). Catalysed by carnosine N-methyltransferase: 108766583.
